AGORA2 Lactobacillus helveticus H10: Plant polysaccharide degradation
Organism: Lactobacillus helveticus H10
6 reactions and 6 genes.
Reactions are grouped by the subsystem they have in other AGORA2 strains.

- Water + Stachyose <-> D-Galactose + Raffinose in the cytoplasm. a-galactosidase (stachyose) (EC 3.2.1.22), encoded by LBHH_RS11070 or LBHH_RS11065 or WP_023061468.1. MetaNetX MNXR35877.
- Water + Raffinose -> D-Galactose + Sucrose in the cytoplasm. Raffinose galactohydrolase (EC 3.2.1.22), encoded by LBHH_RS11065 or LBHH_RS11070 or WP_023061468.1. MetaNetX MNXR32322.
- Water + Sucrose -> D-Fructose + D-glucose in the cytoplasm. sucrose hydrolyzing enzyme (EC 3.2.1.26), encoded by LBHH_RS10285. MetaNetX MNXR93687.
- Water + Raffinose -> D-Fructose + Melibiose in the cytoplasm. raffinose hydrolyzing enzyme (EC 3.2.1.26), encoded by LBHH_RS08745. MetaNetX MNXR84097.
- Water + Melibiose -> D-Galactose + D-glucose in the cytoplasm. a-galactosidase (melibiose) (EC 3.2.1.22), encoded by LBHH_RS11070 or LBHH_RS11065 or WP_023061468.1. MetaNetX MNXR93706.
- Benzaldehyde cyanohydrin + Vicianose <-> Water + (R)-Vicianin in the cytoplasm. Vicianin hydrolase, encoded by LBHH_RS09205.